S-adenosylmethioninamine biosynthesis in Anaerospora hongkongensis

Class: Amine and polyamine biosynthesis. Proteins placed by automatic annotation (unreviewed entries).

Sub-pathway: S-adenosylmethioninamine from S-adenosyl-L-methionine
Step 1 of 1: adenosylmethionine decarboxylase (EC 4.1.1.50). Genes: speH (EV210_1224, A0A4R1PMA0), speD (EV210_103237, A0A4R1Q9Z7)
  S-adenosyl-L-methionine + H(+) = S-adenosyl 3-(methylsulfanyl)propylamine + CO2 [RHEA:15981]
